Transport reactions in Haemonchus contortus (part 6 of 15)
Subsystem of Haecon_GEMv03_fromWorm (haecon-GEM), a genome-scale metabolic model of Haemonchus contortus. It holds 3365 reactions and 250 genes.

- L-palmitoylcarnitine [extracellular] <-> L-palmitoylcarnitine [cytosol]. Transport of L-Palmitoylcarnitine, no gene assigned.
- L-carnitine [cytosol] <-> L-carnitine [endoplasmic reticulum]. MAR02777, encoded by V3C99_005356. PMID 10460205, 1296165, 16288981, 17466261, 2199597, 6219439, 6361812, 8353366.
- arachidonate [cytosol] + L-carnitine [endoplasmic reticulum] <-> arachidonate [endoplasmic reticulum] + L-carnitine [cytosol]. Utilized Transport, no gene assigned. PMID 17466261.
- arachidonate [cytosol] <-> arachidonate [endoplasmic reticulum]. Intracellular Transport, no gene assigned.
- H+ [extracellular] + L-carnitine [cytosol] -> H+ [cytosol] + L-carnitine [extracellular]. L-Carnitine Outward Transport (H+ Antiport), encoded by V3C99_005356. PMID 12883891.
- L-carnitine [extracellular] + palmitolate [cytosol] <-> L-carnitine [cytosol] + palmitolate [extracellular]. Transport of Hexadecenoate (N-C16:1) via Carnitine Antiport (EC 2.7.8.27), no gene assigned. PMID 22041191.
- L-carnitine [cytosol] + linoleic-carnitine [peroxisome] -> L-carnitine [peroxisome] + linoleic-carnitine [cytosol]. Facilitated Diffusion, no gene assigned. PMID 14598172, 1735445, 18406340, 1988962, 2351134, 2355017, 6361812, 7892212, 8132483.
- linoleic-carnitine [cytosol] + Na+ [cytosol] <-> Na+ [extracellular] + linoleic-carnitine [extracellular]. Transport of Linoleyl Carnitine, Sodium Symport (EC 3.1.1.4), no gene assigned.
- linoleic-carnitine [cytosol] <-> linoleic-carnitine [extracellular]. Transport of Linoleyl Carnitine, Diffusion, no gene assigned.
- L-carnitine [cytosol] + arachidonyl-carnitine [peroxisome] -> arachidonyl-carnitine [cytosol] + L-carnitine [peroxisome]. Facilitated Diffusion, no gene assigned. PMID 14598172, 1735445, 18406340, 1988962, 2351134, 2355017, 6361812, 7892212, 8132483.
- L-carnitine [endoplasmic reticulum] + palmitate [cytosol] <-> L-carnitine [cytosol] + palmitate [endoplasmic reticulum]. Utilized Transport, no gene assigned. PMID 17466261.
- L-carnitine [endoplasmic reticulum] + oleate [cytosol] <-> L-carnitine [cytosol] + oleate [endoplasmic reticulum]. Utilized Transport, no gene assigned. PMID 17466261.
- L-carnitine [endoplasmic reticulum] + stearidonic acid [cytosol] <-> L-carnitine [cytosol] + stearidonic acid [endoplasmic reticulum]. Utilized Transport, no gene assigned. PMID 17466261.
- L-carnitine [endoplasmic reticulum] + linoleate [cytosol] <-> L-carnitine [cytosol] + linoleate [endoplasmic reticulum]. Utilized Transport, no gene assigned. PMID 17466261.
- gamma-linolenate [endoplasmic reticulum] + L-carnitine [cytosol] -> gamma-linolenate [cytosol] + L-carnitine [endoplasmic reticulum]. Utilized Transport, no gene assigned. PMID 17466261.
- ATP [cytosol] + gamma-linolenate [cytosol] + H2O [cytosol] -> ADP [cytosol] + gamma-linolenate [extracellular] + H+ [cytosol] + Pi [cytosol]. MAR00403, encoded by V3C99_003397. PMID 16858612.
- 0.0001 (10Z)-heptadecenoic acid + 0.0023 (11Z,14Z)-eicosadienoic acid + 0.0003 (11Z,14Z,17Z)-eicosatrienoic acid + 0.0002 (13Z)-eicosenoic acid + 0.003 (13Z)-octadecenoic acid + 0.0001 (13Z,16Z)-docosadienoic acid + 0.0001 (4Z,7Z,10Z,13Z,16Z)-DPA + 0.0001 (6Z,9Z)-octadecadienoic acid + 0.0001 (6Z,9Z,12Z,15Z,18Z)-TPA + 0.0001 (6Z,9Z,12Z,15Z,18Z,21Z)-THA + 0.0001 (7Z)-octadecenoic acid + 0.0004 (7Z)-tetradecenoic acid + 0.0023 (9E)-tetradecenoic acid + 0.0001 (9Z,12Z,15Z,18Z)-TTA + 0.0001 (9Z,12Z,15Z,18Z,21Z)-TPA + 0.0001 10,13,16,19-docosatetraenoic acid + 0.0001 10,13,16-docosatriynoic acid + 0.0001 12,15,18,21-tetracosatetraenoic acid + 0.0001 13,16,19-docosatrienoic acid + 0.0045 7-palmitoleic acid + 0.0002 8,11-eicosadienoic acid + 0.001 9-eicosenoic acid + 0.0037 9-heptadecylenic acid + 0.0008 adrenic acid + 0.0051 arachidonate + 0.0002 behenic acid + 0.0001 cerotic acid + 0.0001 cis-cetoleic acid + 0.0002 cis-erucic acid + 0.0046 cis-gondoic acid + 0.0204 cis-vaccenic acid + 0.0012 DHA + 0.0021 dihomo-gamma-linolenate + 0.0009 DPA + 0.0009 eicosanoate + 0.0001 elaidate + 0.0009 EPA + 0.0005 gamma-linolenate + 0.0001 heneicosanoic acid + 0.0061 lauric acid + 0.0001 lignocerate + 0.1573 linoleate + 0.0073 linolenate + 0.0001 margaric acid + 0.0001 mead acid + 0.035 myristic acid + 0.0001 nervonic acid + 0.0001 nonadecylic acid + 0.383 oleate + 0.0004 omega-3-arachidonic acid + 0.2478 palmitate + 0.0395 palmitolate + 0.0039 pentadecylic acid + 0.0001 physeteric acid + 0.0613 stearate + 0.0001 stearidonic acid + 0.0001 tricosanoic acid + 0.0001 tridecylic acid + 0.0001 ximenic acid -> NEFA blood pool out in the extracellular. MAR00016, no gene assigned.
- gamma-linolenate [extracellular] -> gamma-linolenate [cytosol]. MAR00400, encoded by V3C99_001936 or V3C99_005615 or V3C99_008969 or V3C99_009717. PMID 12883891, 12856180, 11023036, 1554704, 18021224, 4553030, 793184, 8725559, 8781017, 12739169.
- L-carnitine [endoplasmic reticulum] + palmitolate [cytosol] <-> L-carnitine [cytosol] + palmitolate [endoplasmic reticulum]. Utilized Transport, no gene assigned. PMID 17466261.
- L-carnitine [cytosol] + linolenate [endoplasmic reticulum] -> L-carnitine [endoplasmic reticulum] + linolenate [cytosol]. Utilized Transport, no gene assigned. PMID 17466261.
- ATP [cytosol] + H2O [cytosol] + linolenate [cytosol] -> ADP [cytosol] + H+ [cytosol] + linolenate [extracellular] + Pi [cytosol]. MAR00351, encoded by V3C99_003397. PMID 16858612.
- linolenate [extracellular] -> linolenate [cytosol]. MAR00348, encoded by V3C99_001936 or V3C99_005615 or V3C99_008969 or V3C99_009717. PMID 12883891, 12856180, 11023036, 1554704, 18021224, 4553030, 793184, 8725559, 8781017, 12739169.
- dihomo-gamma-linolenate [endoplasmic reticulum] + L-carnitine [cytosol] -> dihomo-gamma-linolenate [cytosol] + L-carnitine [endoplasmic reticulum]. Utilized Transport, no gene assigned. PMID 17466261.
- ATP [cytosol] + dihomo-gamma-linolenate [cytosol] + H2O [cytosol] -> ADP [cytosol] + dihomo-gamma-linolenate [extracellular] + H+ [cytosol] + Pi [cytosol]. MAR00407, encoded by V3C99_003397. PMID 16858612, 24653705, 9831619, 5555776, 23104810.
- dihomo-gamma-linolenate [extracellular] -> dihomo-gamma-linolenate [cytosol]. MAR00404, encoded by V3C99_001936 or V3C99_005615 or V3C99_008969 or V3C99_009717. PMID 12856180, 12883891, 11023036, 1554704, 18021224, 4553030, 793184, 8725559, 8781017, 12739169.
- palmitate [endoplasmic reticulum] -> palmitate [cytosol]. Palmitate Er Export, no gene assigned.
- ATP [cytosol] + H2O [cytosol] + palmitate [cytosol] -> ADP [cytosol] + H+ [cytosol] + palmitate [extracellular] + Pi [cytosol]. MAR00224, encoded by V3C99_003397. PMID 16858612.
- palmitate [extracellular] -> palmitate [cytosol]. MAR00216, encoded by V3C99_001936 or V3C99_005615 or V3C99_008969 or V3C99_009717. PMID 12883891, 12856180, 11023036, 1554704, 18021224, 4553030, 793184, 8725559, 8781017, 12739169.
- ATP [cytosol] + H2O [cytosol] + palmitate [cytosol] -> ADP [cytosol] + H+ [cytosol] + palmitate [peroxisome] + Pi [cytosol]. ATP-Binding Cassette (ABC) Tcdb:3.A.1.203.3, encoded by V3C99_010006. PMID 18619829.
- palmitate [peroxisome] -> palmitate [cytosol]. MAR09678, no gene assigned.
- Na+ [extracellular] + palmitate [extracellular] -> Na+ [cytosol] + palmitate [cytosol]. MAR08939 (EC 6.2.1.-), encoded by V3C99_008969 or V3C99_009717.
- ATP [cytosol] + CoA [cytosol] + palmitate [extracellular] -> AMP [cytosol] + palmitoyl-CoA [cytosol] + PPi [cytosol]. Transport of Hexadecanoate, encoded by V3C99_008969 or V3C99_009717. PMID 10518211, 20086080, 12856180, 26635907.
- ATP [cytosol] + H2O [cytosol] + palmitoyl-CoA [cytosol] -> ADP [cytosol] + H+ [cytosol] + palmitoyl-CoA [peroxisome] + Pi [cytosol]. MAR03011, encoded by V3C99_002769 or V3C99_004355 or V3C99_006614 or V3C99_006806 or V3C99_010006 or V3C99_015025. PMID 18619829.
- palmitoyl-CoA [cytosol] <-> palmitoyl-CoA [peroxisome]. Fatty Acid Intracellular Transport, no gene assigned.
- palmitolate [extracellular] -> palmitolate [cytosol]. MAR00225, encoded by V3C99_001936 or V3C99_005615 or V3C99_008969 or V3C99_009717. PMID 12856180, 12883891, 11023036, 1554704, 18021224, 4553030, 793184, 8725559, 8781017, 12739169.
- ATP [cytosol] + H2O [cytosol] + palmitolate [cytosol] -> ADP [cytosol] + H+ [cytosol] + palmitolate [extracellular] + Pi [cytosol]. MAR00231, encoded by V3C99_003397. PMID 16858612.
- L-cysteate [cytosol] -> L-cysteate [mitochondria]. Transport of L-Cysteate, Diffusion, no gene assigned.
- taurocholate [extracellular] <-> taurocholate [cytosol]. Bile Acid Intracellular Transport (EC 6.2.1.5), no gene assigned.
- taurocholate [peroxisome] <-> taurocholate [cytosol]. Bile Acid Intracellular Transport (EC 3.2.1.26), no gene assigned.
- 2 ATP [peroxisome] + 2 H2O [peroxisome] + taurochenodeoxycholate [peroxisome] -> 2 ADP [peroxisome] + 2 H+ [peroxisome] + 2 Pi [peroxisome] + taurochenodeoxycholate [extracellular]. MAR01861, no gene assigned. PMID 15297262, 17416343.
- taurochenodeoxycholate [extracellular] <-> taurochenodeoxycholate [cytosol]. Bile Acid Intracellular Transport (EC 4.2.1.17), no gene assigned.
- taurochenodeoxycholate [peroxisome] <-> taurochenodeoxycholate [cytosol]. Bile Acid Intracellular Transport, no gene assigned.
- NADH [mitochondria] + NADP+ [mitochondria] + H+ [inner mitochondria] -> H+ [mitochondria] + NAD+ [mitochondria] + NADPH [mitochondria]. NADPH:NAD+ oxidoreductase (EC 1.6.1.1, 1.6.1.2), encoded by V3C99_017362. PMID 10216162, 12223207.
- guanidine [cytosol] <-> guanidine [extracellular]. MAR09581, encoded by V3C99_005356.
- metformin [cytosol] <-> metformin [extracellular]. MAR09583, encoded by V3C99_005356.
- H+ [cytosol] + quinidine [extracellular] -> H+ [extracellular] + quinidine [cytosol]. MAR09585, encoded by V3C99_007536.
- Mg2+ [extracellular] -> Mg2+ [cytosol]. MAR09586, encoded by V3C99_008535.
- Cu2+ [extracellular] -> Cu2+ [cytosol]. MAR09587, encoded by V3C99_006371 or V3C99_012719.
- 1-acylglycerol-chylomicron pool [extracellular] -> 1-acylglycerol-chylomicron pool [cytosol]. MAR00004, no gene assigned.
- 1-acylglycerol-VLDL pool [extracellular] -> 1-acylglycerol-VLDL pool [cytosol]. MAR00009, no gene assigned.
- NEFA blood pool in -> 0.0048 (10Z)-heptadecenoic acid + 0.0016 (11Z,14Z)-eicosadienoic acid + 0.0016 (11Z,14Z,17Z)-eicosatrienoic acid + 0.0001 (13Z)-eicosenoic acid + 0.0001 (13Z)-octadecenoic acid + 0.0001 (13Z,16Z)-docosadienoic acid + 0.0001 (4Z,7Z,10Z,13Z,16Z)-DPA + 0.0001 (6Z,9Z)-octadecadienoic acid + 0.0001 (6Z,9Z,12Z,15Z,18Z)-TPA + 0.0001 (6Z,9Z,12Z,15Z,18Z,21Z)-THA + 0.0001 (7Z)-octadecenoic acid + 0.0001 (7Z)-tetradecenoic acid + 0.0001 (9E)-tetradecenoic acid + 0.0001 (9Z,12Z,15Z,18Z)-TTA + 0.0001 (9Z,12Z,15Z,18Z,21Z)-TPA + 0.0001 10,13,16,19-docosatetraenoic acid + 0.0001 10,13,16-docosatriynoic acid + 0.0001 12,15,18,21-tetracosatetraenoic acid + 0.0001 13,16,19-docosatrienoic acid + 0.0001 7-palmitoleic acid + 0.0001 8,11-eicosadienoic acid + 0.0001 9-eicosenoic acid + 0.0001 9-heptadecylenic acid + 0.0017 adrenic acid + 0.0137 arachidonate + 0.0007 behenic acid + 0.0005 cerotic acid + 0.0001 cis-cetoleic acid + 0.0002 cis-erucic acid + 0.0001 cis-gondoic acid + 0.0001 cis-vaccenic acid + 0.0046 DHA + 0.0025 dihomo-gamma-linolenate + 0.0019 DPA + 0.0011 eicosanoate + 0.0001 elaidate + 0.002 EPA + 0.0048 gamma-linolenate + 0.0001 heneicosanoic acid + 0.0034 lauric acid + 0.0012 lignocerate + 0.071 linoleate + 0.0005 linolenate + 0.0056 margaric acid + 0.0005 mead acid + 0.0283 myristic acid + 0.0003 nervonic acid + 0.0001 nonadecylic acid + 0.3746 oleate + 0.0001 omega-3-arachidonic acid + 0.2949 palmitate + 0.0686 palmitolate + 0.003 pentadecylic acid + 0.0001 physeteric acid + 0.1031 stearate + 0.0001 stearidonic acid + 0.0002 tricosanoic acid + 0.0001 tridecylic acid + 0.0001 ximenic acid in the extracellular. MAR00015, no gene assigned.
- (10Z)-heptadecenoic acid [extracellular] -> (10Z)-heptadecenoic acid [cytosol]. MAR00240, encoded by V3C99_001936 or V3C99_005615 or V3C99_008969 or V3C99_009717.
- (10Z)-heptadecenoic acid [cytosol] + ATP [cytosol] + H2O [cytosol] -> (10Z)-heptadecenoic acid [extracellular] + ADP [cytosol] + H+ [cytosol] + Pi [cytosol]. MAR00243, encoded by V3C99_003397.
- (11Z,14Z)-eicosadienoic acid [extracellular] -> (11Z,14Z)-eicosadienoic acid [cytosol]. MAR00428, encoded by V3C99_001936 or V3C99_005615 or V3C99_008969 or V3C99_009717.
- (11Z,14Z)-eicosadienoic acid [cytosol] + ATP [cytosol] + H2O [cytosol] -> (11Z,14Z)-eicosadienoic acid [extracellular] + ADP [cytosol] + H+ [cytosol] + Pi [cytosol]. MAR00431, encoded by V3C99_003397.
- (11Z,14Z,17Z)-eicosatrienoic acid [extracellular] -> (11Z,14Z,17Z)-eicosatrienoic acid [cytosol]. MAR00380, encoded by V3C99_001936 or V3C99_005615 or V3C99_008969 or V3C99_009717.
- (11Z,14Z,17Z)-eicosatrienoic acid [cytosol] + ATP [cytosol] + H2O [cytosol] -> (11Z,14Z,17Z)-eicosatrienoic acid [extracellular] + ADP [cytosol] + H+ [cytosol] + Pi [cytosol]. MAR00383, encoded by V3C99_003397.
- (13Z)-eicosenoic acid [extracellular] -> (13Z)-eicosenoic acid [cytosol]. MAR00288, encoded by V3C99_001936 or V3C99_005615 or V3C99_008969 or V3C99_009717.
- (13Z)-eicosenoic acid [cytosol] + ATP [cytosol] + H2O [cytosol] -> (13Z)-eicosenoic acid [extracellular] + ADP [cytosol] + H+ [cytosol] + Pi [cytosol]. MAR00291, encoded by V3C99_003397.
- (13Z)-octadecenoic acid [extracellular] -> (13Z)-octadecenoic acid [cytosol]. MAR00254, encoded by V3C99_001936 or V3C99_005615 or V3C99_008969 or V3C99_009717.
- (13Z)-octadecenoic acid [cytosol] + ATP [cytosol] + H2O [cytosol] -> (13Z)-octadecenoic acid [extracellular] + ADP [cytosol] + H+ [cytosol] + Pi [cytosol]. MAR00257, encoded by V3C99_003397.
- (13Z,16Z)-docosadienoic acid [extracellular] -> (13Z,16Z)-docosadienoic acid [cytosol]. MAR00432, encoded by V3C99_001936 or V3C99_005615 or V3C99_008969 or V3C99_009717.
- (13Z,16Z)-docosadienoic acid [cytosol] + ATP [cytosol] + H2O [cytosol] -> (13Z,16Z)-docosadienoic acid [extracellular] + ADP [cytosol] + H+ [cytosol] + Pi [cytosol]. MAR00435, encoded by V3C99_003397.
- (4Z,7Z,10Z,13Z,16Z)-DPA [extracellular] -> (4Z,7Z,10Z,13Z,16Z)-DPA [cytosol]. MAR00424, encoded by V3C99_001936 or V3C99_005615 or V3C99_008969 or V3C99_009717.
- (4Z,7Z,10Z,13Z,16Z)-DPA [cytosol] + ATP [cytosol] + H2O [cytosol] -> (4Z,7Z,10Z,13Z,16Z)-DPA [extracellular] + ADP [cytosol] + H+ [cytosol] + Pi [cytosol]. MAR00427, encoded by V3C99_003397.
- (6Z,9Z)-octadecadienoic acid [extracellular] -> (6Z,9Z)-octadecadienoic acid [cytosol]. MAR00274, encoded by V3C99_001936 or V3C99_005615 or V3C99_008969 or V3C99_009717.
- (6Z,9Z)-octadecadienoic acid [cytosol] + ATP [cytosol] + H2O [cytosol] -> (6Z,9Z)-octadecadienoic acid [extracellular] + ADP [cytosol] + H+ [cytosol] + Pi [cytosol]. MAR00277, encoded by V3C99_003397.
- (6Z,9Z,12Z,15Z,18Z)-TPA [extracellular] -> (6Z,9Z,12Z,15Z,18Z)-TPA [cytosol]. MAR00420, encoded by V3C99_001936 or V3C99_005615 or V3C99_008969 or V3C99_009717.
- (6Z,9Z,12Z,15Z,18Z)-TPA [cytosol] + ATP [cytosol] + H2O [cytosol] -> (6Z,9Z,12Z,15Z,18Z)-TPA [extracellular] + ADP [cytosol] + H+ [cytosol] + Pi [cytosol]. MAR00423, encoded by V3C99_003397.
- (6Z,9Z,12Z,15Z,18Z,21Z)-THA [extracellular] -> (6Z,9Z,12Z,15Z,18Z,21Z)-THA [cytosol]. MAR00372, encoded by V3C99_001936 or V3C99_005615 or V3C99_008969 or V3C99_009717.
- (6Z,9Z,12Z,15Z,18Z,21Z)-THA [cytosol] + ATP [cytosol] + H2O [cytosol] -> (6Z,9Z,12Z,15Z,18Z,21Z)-THA [extracellular] + ADP [cytosol] + H+ [cytosol] + Pi [cytosol]. MAR00375, encoded by V3C99_003397.
- (7Z)-octadecenoic acid [extracellular] -> (7Z)-octadecenoic acid [cytosol]. MAR00270, encoded by V3C99_001936 or V3C99_005615 or V3C99_008969 or V3C99_009717.
- (7Z)-octadecenoic acid [cytosol] + ATP [cytosol] + H2O [cytosol] -> (7Z)-octadecenoic acid [extracellular] + ADP [cytosol] + H+ [cytosol] + Pi [cytosol]. MAR00273, encoded by V3C99_003397.
- (7Z)-tetradecenoic acid [extracellular] -> (7Z)-tetradecenoic acid [cytosol]. MAR00203, encoded by V3C99_001936 or V3C99_005615 or V3C99_008969 or V3C99_009717.
- (7Z)-tetradecenoic acid [cytosol] + ATP [cytosol] + H2O [cytosol] -> (7Z)-tetradecenoic acid [extracellular] + ADP [cytosol] + H+ [cytosol] + Pi [cytosol]. MAR00207, encoded by V3C99_003397.
- (9E)-tetradecenoic acid [extracellular] -> (9E)-tetradecenoic acid [cytosol]. MAR00199, encoded by V3C99_001936 or V3C99_005615 or V3C99_008969 or V3C99_009717.
- (9E)-tetradecenoic acid [cytosol] + ATP [cytosol] + H2O [cytosol] -> (9E)-tetradecenoic acid [extracellular] + ADP [cytosol] + H+ [cytosol] + Pi [cytosol]. MAR00202, encoded by V3C99_003397.
- (9Z,12Z,15Z,18Z)-TTA [extracellular] -> (9Z,12Z,15Z,18Z)-TTA [cytosol]. MAR00416, encoded by V3C99_001936 or V3C99_005615 or V3C99_008969 or V3C99_009717.
- (9Z,12Z,15Z,18Z)-TTA [cytosol] + ATP [cytosol] + H2O [cytosol] -> (9Z,12Z,15Z,18Z)-TTA [extracellular] + ADP [cytosol] + H+ [cytosol] + Pi [cytosol]. MAR00419, encoded by V3C99_003397.
- (9Z,12Z,15Z,18Z,21Z)-TPA [extracellular] -> (9Z,12Z,15Z,18Z,21Z)-TPA [cytosol]. MAR00368, encoded by V3C99_001936 or V3C99_005615 or V3C99_008969 or V3C99_009717.
- (9Z,12Z,15Z,18Z,21Z)-TPA [cytosol] + ATP [cytosol] + H2O [cytosol] -> (9Z,12Z,15Z,18Z,21Z)-TPA [extracellular] + ADP [cytosol] + H+ [cytosol] + Pi [cytosol]. MAR00371, encoded by V3C99_003397.
- 10,13,16,19-docosatetraenoic acid [extracellular] -> 10,13,16,19-docosatetraenoic acid [cytosol]. MAR00388, encoded by V3C99_001936 or V3C99_005615 or V3C99_008969 or V3C99_009717.
- 10,13,16,19-docosatetraenoic acid [cytosol] + ATP [cytosol] + H2O [cytosol] -> 10,13,16,19-docosatetraenoic acid [extracellular] + ADP [cytosol] + H+ [cytosol] + Pi [cytosol]. MAR00391, encoded by V3C99_003397.
- 10,13,16-docosatriynoic acid [extracellular] -> 10,13,16-docosatriynoic acid [cytosol]. MAR00436, encoded by V3C99_001936 or V3C99_005615 or V3C99_008969 or V3C99_009717.
- 10,13,16-docosatriynoic acid [cytosol] + ATP [cytosol] + H2O [cytosol] -> 10,13,16-docosatriynoic acid [extracellular] + ADP [cytosol] + H+ [cytosol] + Pi [cytosol]. MAR00439, encoded by V3C99_003397.
- 12,15,18,21-tetracosatetraenoic acid [extracellular] -> 12,15,18,21-tetracosatetraenoic acid [cytosol]. MAR00392, encoded by V3C99_001936 or V3C99_005615 or V3C99_008969 or V3C99_009717.
- 12,15,18,21-tetracosatetraenoic acid [cytosol] + ATP [cytosol] + H2O [cytosol] -> 12,15,18,21-tetracosatetraenoic acid [extracellular] + ADP [cytosol] + H+ [cytosol] + Pi [cytosol]. MAR00395, encoded by V3C99_003397.
- 13,16,19-docosatrienoic acid [extracellular] -> 13,16,19-docosatrienoic acid [cytosol]. MAR00384, encoded by V3C99_001936 or V3C99_005615 or V3C99_008969 or V3C99_009717.
- 13,16,19-docosatrienoic acid [cytosol] + ATP [cytosol] + H2O [cytosol] -> 13,16,19-docosatrienoic acid [extracellular] + ADP [cytosol] + H+ [cytosol] + Pi [cytosol]. MAR00387, encoded by V3C99_003397.
- 7-palmitoleic acid [extracellular] -> 7-palmitoleic acid [cytosol]. MAR00232, encoded by V3C99_001936 or V3C99_005615 or V3C99_008969 or V3C99_009717.
- 7-palmitoleic acid [cytosol] + ATP [cytosol] + H2O [cytosol] -> 7-palmitoleic acid [extracellular] + ADP [cytosol] + H+ [cytosol] + Pi [cytosol]. MAR00235, encoded by V3C99_003397.
- 8,11-eicosadienoic acid [extracellular] -> 8,11-eicosadienoic acid [cytosol]. MAR00300, encoded by V3C99_001936 or V3C99_005615 or V3C99_008969 or V3C99_009717.
- 8,11-eicosadienoic acid [cytosol] + ATP [cytosol] + H2O [cytosol] -> 8,11-eicosadienoic acid [extracellular] + ADP [cytosol] + H+ [cytosol] + Pi [cytosol]. MAR00303, encoded by V3C99_003397.
- 9-eicosenoic acid [extracellular] -> 9-eicosenoic acid [cytosol]. MAR00296, encoded by V3C99_001936 or V3C99_005615 or V3C99_008969 or V3C99_009717.
- 9-eicosenoic acid [cytosol] + ATP [cytosol] + H2O [cytosol] -> 9-eicosenoic acid [extracellular] + ADP [cytosol] + H+ [cytosol] + Pi [cytosol]. MAR00299, encoded by V3C99_003397.
- 9-heptadecylenic acid [extracellular] -> 9-heptadecylenic acid [cytosol]. MAR00244, encoded by V3C99_001936 or V3C99_005615 or V3C99_008969 or V3C99_009717.
- 9-heptadecylenic acid [cytosol] + ATP [cytosol] + H2O [cytosol] -> 9-heptadecylenic acid [extracellular] + ADP [cytosol] + H+ [cytosol] + Pi [cytosol]. MAR00247, encoded by V3C99_003397.
- adrenic acid [extracellular] -> adrenic acid [cytosol]. MAR00412, encoded by V3C99_001936 or V3C99_005615 or V3C99_008969 or V3C99_009717.
- adrenic acid [cytosol] + ATP [cytosol] + H2O [cytosol] -> ADP [cytosol] + adrenic acid [extracellular] + H+ [cytosol] + Pi [cytosol]. MAR00415, encoded by V3C99_003397.
- adrenic acid [extracellular] + Na+ [extracellular] -> adrenic acid [cytosol] + Na+ [cytosol]. MAR08944 (EC 6.2.1.-), encoded by V3C99_008969 or V3C99_009717.
- arachidonate [extracellular] -> arachidonate [cytosol]. MAR00408, encoded by V3C99_001936 or V3C99_005615 or V3C99_008969 or V3C99_009717. PMID 12883891, 12856180, 11023036, 1554704, 18021224, 4553030, 793184, 8725559, 8781017, 12739169.
- arachidonate [cytosol] + ATP [cytosol] + H2O [cytosol] -> ADP [cytosol] + arachidonate [extracellular] + H+ [cytosol] + Pi [cytosol]. MAR00411, encoded by V3C99_003397. PMID 16858612.
- arachidonate [extracellular] + Na+ [extracellular] -> arachidonate [cytosol] + Na+ [cytosol]. MAR08943 (EC 6.2.1.-), encoded by V3C99_008969 or V3C99_009717.
- arachidonate [cytosol] <-> arachidonate [nucleus]. MAR00984, no gene assigned.
- arachidonate [cytosol] + ATP [cytosol] + H2O [cytosol] -> ADP [cytosol] + arachidonate [peroxisome] + H+ [cytosol] + Pi [cytosol]. ATP-Binding Cassette (ABC) Tcdb:3.A.1.203.3, encoded by V3C99_010006. PMID 18619829.
- arachidonate [extracellular] + ATP [cytosol] + CoA [cytosol] -> AMP [cytosol] + arachidonyl-CoA [cytosol] + PPi [cytosol]. Arachidonate (N-C18:1) Transport by FATP, encoded by V3C99_008969 or V3C99_009717.
- arachidonyl-CoA [cytosol] + ATP [cytosol] + H2O [cytosol] -> ADP [cytosol] + arachidonyl-CoA [peroxisome] + H+ [cytosol] + Pi [cytosol]. MAR03014, encoded by V3C99_002769 or V3C99_004355 or V3C99_006614 or V3C99_006806 or V3C99_010006 or V3C99_015025. PMID 18619829.
- arachidonyl-CoA [cytosol] <-> arachidonyl-CoA [peroxisome]. Fatty Acid Intracellular Transport (EC 2.3.1.21), no gene assigned.
- behenic acid [extracellular] -> behenic acid [cytosol]. MAR00312, encoded by V3C99_001936 or V3C99_005615 or V3C99_008969 or V3C99_009717.
- ATP [cytosol] + behenic acid [cytosol] + H2O [cytosol] -> ADP [cytosol] + behenic acid [extracellular] + H+ [cytosol] + Pi [cytosol]. MAR00317, encoded by V3C99_003397.
- cerotic acid [extracellular] -> cerotic acid [cytosol]. MAR00340, encoded by V3C99_001936 or V3C99_005615 or V3C99_008969 or V3C99_009717.
- ATP [cytosol] + cerotic acid [cytosol] + H2O [cytosol] -> ADP [cytosol] + cerotic acid [extracellular] + H+ [cytosol] + Pi [cytosol]. MAR00343, encoded by V3C99_003397.
- cis-cetoleic acid [extracellular] -> cis-cetoleic acid [cytosol]. MAR00322, encoded by V3C99_001936 or V3C99_005615 or V3C99_008969 or V3C99_009717.
- ATP [cytosol] + cis-cetoleic acid [cytosol] + H2O [cytosol] -> ADP [cytosol] + cis-cetoleic acid [extracellular] + H+ [cytosol] + Pi [cytosol]. MAR00325, encoded by V3C99_003397.
- cis-erucic acid [extracellular] -> cis-erucic acid [cytosol]. MAR00318, encoded by V3C99_001936 or V3C99_005615 or V3C99_008969 or V3C99_009717.
- ATP [cytosol] + cis-erucic acid [cytosol] + H2O [cytosol] -> ADP [cytosol] + cis-erucic acid [extracellular] + H+ [cytosol] + Pi [cytosol]. MAR00321, encoded by V3C99_003397.
- cis-gondoic acid [extracellular] -> cis-gondoic acid [cytosol]. MAR00292, encoded by V3C99_001936 or V3C99_005615 or V3C99_008969 or V3C99_009717.
- ATP [cytosol] + cis-gondoic acid [cytosol] + H2O [cytosol] -> ADP [cytosol] + cis-gondoic acid [extracellular] + H+ [cytosol] + Pi [cytosol]. MAR00295, encoded by V3C99_003397.
- ATP [cytosol] + cis-gondoic acid [extracellular] + H2O [cytosol] -> ADP [cytosol] + cis-gondoic acid [cytosol] + H+ [cytosol] + Pi [cytosol]. Transport of 11-Cis-Eicosenoate, Active, encoded by V3C99_008969 or V3C99_009717. PMID 16868315, 17901542, 16357361, 17495600.
- cis-vaccenic acid [extracellular] -> cis-vaccenic acid [cytosol]. MAR00258, encoded by V3C99_001936 or V3C99_005615 or V3C99_008969 or V3C99_009717.
- ATP [cytosol] + cis-vaccenic acid [cytosol] + H2O [cytosol] -> ADP [cytosol] + cis-vaccenic acid [extracellular] + H+ [cytosol] + Pi [cytosol]. MAR00261, encoded by V3C99_003397.
- DHA [extracellular] -> DHA [cytosol]. MAR00376, encoded by V3C99_001936 or V3C99_005615 or V3C99_008969 or V3C99_009717.
- ATP [cytosol] + DHA [cytosol] + H2O [cytosol] -> ADP [cytosol] + DHA [extracellular] + H+ [cytosol] + Pi [cytosol]. MAR00379, encoded by V3C99_003397.
- DHA [extracellular] + Na+ [extracellular] -> DHA [cytosol] + Na+ [cytosol]. MAR08945 (EC 6.2.1.-), encoded by V3C99_008969 or V3C99_009717.
- DPA [extracellular] -> DPA [cytosol]. MAR00364, encoded by V3C99_001936 or V3C99_005615 or V3C99_008969 or V3C99_009717.
- ATP [cytosol] + DPA [cytosol] + H2O [cytosol] -> ADP [cytosol] + DPA [extracellular] + H+ [cytosol] + Pi [cytosol]. MAR00367, encoded by V3C99_003397.
- eicosanoate [extracellular] -> eicosanoate [cytosol]. MAR00282, encoded by V3C99_001936 or V3C99_005615 or V3C99_008969 or V3C99_009717.
- ATP [cytosol] + eicosanoate [cytosol] + H2O [cytosol] -> ADP [cytosol] + eicosanoate [extracellular] + H+ [cytosol] + Pi [cytosol]. MAR00287, encoded by V3C99_003397.
- eicosanoate [extracellular] + Na+ [extracellular] -> eicosanoate [cytosol] + Na+ [cytosol]. MAR08942 (EC 6.2.1.-), encoded by V3C99_008969 or V3C99_009717.
- ATP [cytosol] + CoA [cytosol] + eicosanoate [extracellular] -> AMP [cytosol] + eicosanoyl-CoA [cytosol] + PPi [cytosol]. Uptake of Arachidate, no gene assigned. PMID 10518211, 20086080, 12856180, 26635907.
- eicosanoyl-CoA [cytosol] <-> eicosanoyl-CoA [peroxisome]. Fatty Acid Intracellular Transport, no gene assigned.
- elaidate [extracellular] -> elaidate [cytosol]. MAR00266, encoded by V3C99_001936 or V3C99_005615 or V3C99_008969 or V3C99_009717. PMID 12856180, 12883891, 11023036, 1554704, 18021224, 4553030, 793184, 8725559, 8781017, 12739169.
- ATP [cytosol] + elaidate [cytosol] + H2O [cytosol] -> ADP [cytosol] + elaidate [extracellular] + H+ [cytosol] + Pi [cytosol]. MAR00269, encoded by V3C99_003397. PMID 16858612.
- EPA [extracellular] -> EPA [cytosol]. MAR00360, encoded by V3C99_001936 or V3C99_005615 or V3C99_008969 or V3C99_009717.
- ATP [cytosol] + EPA [cytosol] + H2O [cytosol] -> ADP [cytosol] + EPA [extracellular] + H+ [cytosol] + Pi [cytosol]. MAR00363, encoded by V3C99_003397.
- EPA [cytosol] <-> EPA [peroxisome]. MAR02575, no gene assigned.
- EPA [cytosol] <-> EPA [nucleus]. MAR02564, no gene assigned.
- EPA [cytosol] <-> EPA [endoplasmic reticulum]. MAR02569, no gene assigned.
- heneicosanoic acid [extracellular] -> heneicosanoic acid [cytosol]. MAR00308, encoded by V3C99_001936 or V3C99_005615 or V3C99_008969 or V3C99_009717.
- ATP [cytosol] + H2O [cytosol] + heneicosanoic acid [cytosol] -> ADP [cytosol] + H+ [cytosol] + heneicosanoic acid [extracellular] + Pi [cytosol]. MAR00311, encoded by V3C99_003397.
- lauric acid [extracellular] -> lauric acid [cytosol]. MAR00187, encoded by V3C99_001936 or V3C99_005615 or V3C99_008969 or V3C99_009717. PMID 12856180, 12883891, 11023036, 1554704, 18021224, 4553030, 793184, 8725559, 8781017, 12739169.
- ATP [cytosol] + H2O [cytosol] + lauric acid [cytosol] -> ADP [cytosol] + H+ [cytosol] + lauric acid [extracellular] + Pi [cytosol]. MAR00190, encoded by V3C99_001529 or V3C99_003397 or V3C99_005391 or V3C99_005458 or V3C99_017324. PMID 16858612.
- lignocerate [extracellular] -> lignocerate [cytosol]. MAR00330, encoded by V3C99_001936 or V3C99_005615 or V3C99_008969 or V3C99_009717. PMID 12856180, 12883891, 11023036, 1554704, 18021224, 4553030, 793184, 8725559, 8781017, 12739169.
- ATP [cytosol] + H2O [cytosol] + lignocerate [cytosol] -> ADP [cytosol] + H+ [cytosol] + lignocerate [extracellular] + Pi [cytosol]. MAR00335, encoded by V3C99_003397. PMID 16858612.
- lignocerate [extracellular] + Na+ [extracellular] -> lignocerate [cytosol] + Na+ [cytosol]. MAR08946 (EC 6.2.1.-), encoded by V3C99_008969 or V3C99_009717.
- ATP [cytosol] + CoA [cytosol] + lignocerate [extracellular] -> AMP [cytosol] + PPi [cytosol] + tetracosanoyl-CoA [cytosol]. Lignocerate Transport by FATP, encoded by V3C99_008969 or V3C99_009717.
- tetracosanoyl-CoA [cytosol] <-> tetracosanoyl-CoA [peroxisome]. MAR03019, encoded by V3C99_010006.
- ATP [cytosol] + H2O [cytosol] + tetracosanoyl-CoA [cytosol] -> ADP [cytosol] + H+ [cytosol] + Pi [cytosol] + tetracosanoyl-CoA [peroxisome]. Transport of Lignocericyl Coenzyme A from Cytosol to Peroxisome., encoded by V3C99_010006. PMID 17039367, 11248239, 18854420.
- linoleate [extracellular] -> linoleate [cytosol]. MAR00396, encoded by V3C99_001936 or V3C99_005615 or V3C99_008969 or V3C99_009717. PMID 12883891, 12856180, 11023036, 1554704, 18021224, 4553030, 793184, 8725559, 8781017, 12739169.
- ATP [cytosol] + H2O [cytosol] + linoleate [cytosol] -> ADP [cytosol] + H+ [cytosol] + linoleate [extracellular] + Pi [cytosol]. MAR00399, encoded by V3C99_003397. PMID 16858612.
- ATP [cytosol] + CoA [cytosol] + linoleate [extracellular] -> AMP [cytosol] + linoleoyl-CoA [cytosol] + PPi [cytosol]. Uptake of Linoleic Acid, encoded by V3C99_008969 or V3C99_009717. PMID 10518211, 20086080, 12856180, 26635907.
- ATP [cytosol] + H2O [cytosol] + linoleoyl-CoA [cytosol] -> ADP [cytosol] + H+ [cytosol] + linoleoyl-CoA [peroxisome] + Pi [cytosol]. MAR03013, encoded by V3C99_002769 or V3C99_004355 or V3C99_006614 or V3C99_006806 or V3C99_010006 or V3C99_015025. PMID 18619829.
- linoleoyl-CoA [cytosol] <-> linoleoyl-CoA [endoplasmic reticulum]. Transport Reaction (EC 2.3.1.15), no gene assigned. PMID 17466261.
- SMCFA-blood-pool -> 0.125 butyrate + 0.125 decanoic acid + 0.125 heptylic acid + 0.125 hexanoic acid + 0.125 nonanoic acid + 0.125 octanoic acid + 0.125 undecylic acid + 0.125 valeric acid in the extracellular. MAR00017, no gene assigned.
- decanoic acid [extracellular] <-> decanoic acid [cytosol]. MAR00179, encoded by V3C99_001936 or V3C99_005615 or V3C99_008969 or V3C99_009717. PMID 12856180, 12883891, 11023036, 1554704, 18021224, 4553030, 793184, 8725559, 8781017, 12739169.
- ATP [cytosol] + decanoic acid [cytosol] + H2O [cytosol] -> ADP [cytosol] + decanoic acid [extracellular] + H+ [cytosol] + Pi [cytosol]. ATP-Binding Cassette (ABC) Tcdb:3.A.1.211.1 (EC 1.3.1.27), encoded by V3C99_003397. PMID 16858612.
- heptylic acid [extracellular] <-> heptylic acid [cytosol]. MAR00170, encoded by V3C99_001936 or V3C99_005615 or V3C99_008969 or V3C99_009717.
- hexanoic acid [extracellular] <-> hexanoic acid [cytosol]. MAR00167, encoded by V3C99_001936 or V3C99_005615 or V3C99_008969 or V3C99_009717.
- hexanoic acid [mitochondria] <-> hexanoic acid [cytosol]. Transport of Hexanoate (N-C6:0), Mitochondrial, no gene assigned.
- hexanoic acid [peroxisome] <-> hexanoic acid [cytosol]. Transport of Hexanoate (N-C6:0), Peroxisome, no gene assigned.
- nonanoic acid [extracellular] <-> nonanoic acid [cytosol]. MAR00176, encoded by V3C99_001936 or V3C99_005615 or V3C99_008969 or V3C99_009717.
- octanoic acid [extracellular] <-> octanoic acid [cytosol]. MAR00173, encoded by V3C99_001936 or V3C99_005615 or V3C99_008969 or V3C99_009717.
- undecylic acid [extracellular] <-> undecylic acid [cytosol]. MAR00183, encoded by V3C99_001936 or V3C99_005615 or V3C99_008969 or V3C99_009717.
- valeric acid [extracellular] <-> valeric acid [cytosol]. MAR00164, encoded by V3C99_001936 or V3C99_005615 or V3C99_008969 or V3C99_009717.
- cholesterol-ester pool [extracellular] -> cholesterol-ester pool [lysosome]. MAR00019, encoded by V3C99_001444.
- cholesterol-ester pool [lysosome] -> cholesterol-ester pool [endoplasmic reticulum]. MAR03597, no gene assigned.
- cholesterol-ester pool [cytosol] <-> cholesterol-ester pool [endoplasmic reticulum]. MAR00020, no gene assigned.
- phytanic acid [extracellular] <-> phytanic acid [cytosol]. MAR00440 (EC 1.14.99.1), no gene assigned.
- phytanic acid [cytosol] -> phytanic acid [peroxisome]. MAR03478, no gene assigned.
- ATP [cytosol] + bile-PC pool [cytosol] + H2O [cytosol] -> ADP [cytosol] + bile-PC pool [extracellular] + H+ [cytosol] + Pi [cytosol]. MAR00470, encoded by V3C99_006669 or V3C99_010198. PMID 12663868, 16622704, 17404808.
- glucosylceramide pool [cytosol] <-> glucosylceramide pool [extracellular]. MAR00770, encoded by V3C99_001404.
- ATP [Golgi apparatus] + glucosylceramide pool [extracellular] + H2O [Golgi apparatus] -> ADP [Golgi apparatus] + glucosylceramide pool [Golgi apparatus] + H+ [Golgi apparatus] + Pi [Golgi apparatus]. Endocytosis of Glucosylceramide, no gene assigned.
- glucosylceramide pool [cytosol] <-> glucosylceramide pool [Golgi apparatus]. MAR08146, encoded by V3C99_006383.
- glucosylceramide pool [Golgi apparatus] -> glucosylceramide pool [extracellular]. Vesicle Transport of Glucosylceramide from Golgi to Extracellular, no gene assigned.
- ATP [lysosome] + glucosylceramide pool [extracellular] + H2O [lysosome] -> ADP [lysosome] + glucosylceramide pool [lysosome] + H+ [lysosome] + Pi [lysosome]. Endocytosis of Glucosylceramide, no gene assigned.
- glucosylceramide pool [cytosol] <-> glucosylceramide pool [lysosome]. MAR00769, no gene assigned.
- sphingosine-1-phosphate [cytosol] <-> sphingosine-1-phosphate [extracellular]. MAR00782, no gene assigned.
- leukotriene C4 [cytosol] -> leukotriene C4 [extracellular]. MAR01082, encoded by V3C99_017265. PMID 2753893, 10064732.
- leukotriene E4 [cytosol] <-> leukotriene E4 [extracellular]. MAR01086, encoded by V3C99_016859. PMID 12883891, 12856180, 11023036, 1554704, 18021224, 4553030, 793184, 8725559, 8781017, 12739169.
- D-lactate [extracellular] + H+ [extracellular] -> D-lactate [cytosol] + H+ [cytosol]. MAR03858, encoded by V3C99_014962.
- D-lactate [cytosol] + H+ [cytosol] <-> D-lactate [mitochondria] + H+ [mitochondria]. MAR08513, encoded by V3C99_014962.
- O2- [cytosol] <-> O2- [extracellular]. MAR03959, no gene assigned.
- ATP + H2O -> ADP + H+ + Pi in the cytosol. ATP phosphohydrolase, no gene assigned.
- pyridoxal [cytosol] <-> pyridoxal [extracellular]. MAR04062, no gene assigned. PMID 14977409, 4469603.
- pyridoxal-phosphate [cytosol] <-> pyridoxal-phosphate [extracellular]. MAR04063, no gene assigned. PMID 14977409.
- xanthurenate [cytosol] <-> xanthurenate [extracellular]. MAR04249, no gene assigned. PMID 18124509, 6027578.
- fructose [cytosol] <-> fructose [extracellular]. MAR04321, encoded by V3C99_007601 or V3C99_007931 or V3C99_013641 or V3C99_017719 or V3C99_017759. PMID 12750891.
- methylimidazoleacetic acid [cytosol] <-> methylimidazoleacetic acid [extracellular]. MAR04432, no gene assigned.
- adenine [cytosol] <-> adenine [extracellular]. MAR04847, encoded by V3C99_006581 or V3C99_006620. PMID 12838422, 168203, 3728675, 8438778, 12006583, 14747464, 16595656, 17187757, 17279066, 6778226, 7479738, 7419607, 1260500.
- NH3 [cytosol] <-> NH3 [extracellular]. MAR04873, encoded by V3C99_016113. PMID 3888072.
- uracil [cytosol] <-> uracil [extracellular]. MAR04882, encoded by V3C99_006581 or V3C99_006620. PMID 12838422, 168203, 3728675, 8438778, 12006583, 14747464, 16595656, 17187757, 17279066, 6778226, 7479738, 7419607, 1260500.
- H2O [cytosol] <-> H2O [extracellular]. MAR04885, encoded by V3C99_013343 or V3C99_013863. PMID 3888072, 4684694.
- O2 [cytosol] <-> O2 [extracellular]. MAR04896, no gene assigned.
- 3 Na+ [extracellular] + Pi [extracellular] -> 3 Na+ [cytosol] + Pi [cytosol]. MAR04910, encoded by V3C99_015001 or V3C99_017762. PMID 12750889, 12759754, 12806205, 12811560.
- 2 Na+ [extracellular] + Pi [extracellular] -> 2 Na+ [cytosol] + Pi [cytosol]. MAR04912, encoded by V3C99_015001 or V3C99_017762.
- CO2 [cytosol] <-> CO2 [extracellular]. MAR04919, no gene assigned. PMID 3888072, 911815.
- acetaldehyde [cytosol] <-> acetaldehyde [extracellular]. MAR04948, no gene assigned.
- urea [cytosol] <-> urea [extracellular]. MAR04949, encoded by V3C99_013343. PMID 10505683, 10747366, 11546670, 12571750, 12856182, 8514890, 9124577.
- nicotinamide [cytosol] <-> nicotinamide [extracellular]. MAR04969, no gene assigned. PMID 17928533.
- thymine [cytosol] <-> thymine [extracellular]. MAR04980, encoded by V3C99_006581 or V3C99_006620. PMID 12838422, 168203, 3728675, 8438778, 12006583, 14747464, 16595656, 17187757, 17279066, 6778226, 7479738, 7419607, 1260500.